Butanoate metabolism - Agrobacterium tumefaciens H13-3
KEGG pathway agr00650
Organism: Agrobacterium tumefaciens H13-3 (Prokaryotes > Bacteria > Alphaproteobacteria > Agrobacterium)
Genes are placed on KEGG's reference pathway by orthology. The organism may not use every step.
Class: Metabolism > Carbohydrate metabolism

[GABA (gamma-Aminobutyrate) shunt (module M00027, partly present)]
Step 1: L-Glutamate => 4-Aminobutanoate. Reaction R00261. No gene is listed for this step.
Step 2: 4-Aminobutanoate <=> Succinate semialdehyde. 4-Aminobutanoate + 2-Oxoglutarate <=> Succinate semialdehyde + L-Glutamate (R01648, EC 2.6.1.19). Catalysed by 4-aminobutyrate aminotransferase / (S)-3-amino-2-methylpropionate transaminase / 5-aminovalerate transaminase: AGROH133_14964. Alternatively: 4-Aminobutanoate + Pyruvate <=> Succinate semialdehyde + L-Alanine (R10178, EC 2.6.1.96). Catalysed by 4-aminobutyrate---pyruvate transaminase: AGROH133_11145, AGROH133_14247.
Step 3: Succinate semialdehyde => Succinate. Succinate semialdehyde + NAD+ + H2O <=> Succinate + NADH + H+ (R00713, EC 1.2.1.16). Catalysed by succinate-semialdehyde dehydrogenase / glutarate-semialdehyde dehydrogenase: AGROH133_11459, AGROH133_11658, AGROH133_14250, AGROH133_14738. Alternatively: Succinate semialdehyde + NADP+ + H2O <=> Succinate + NADPH + H+ (R00714, EC 1.2.1.16, 1.2.1.79). Catalysed by succinate-semialdehyde dehydrogenase / glutarate-semialdehyde dehydrogenase: AGROH133_11459, AGROH133_11658, AGROH133_14250, AGROH133_14738.

[Ketone body biosynthesis, acetyl-CoA => acetoacetate/3-hydroxybutyrate/acetone (module M00088, partly present)]
Step 1: Acetyl-CoA <=> Acetoacetyl-CoA. 2 Acetyl-CoA <=> CoA + Acetoacetyl-CoA (R00238, EC 2.3.1.9). Catalysed by acetyl-CoA C-acetyltransferase: fadA (AGROH133_03803), phbA (AGROH133_09211), AGROH133_10065, AGROH133_11611.
Step 2: Acetoacetyl-CoA + Acetyl-CoA => (S)-3-Hydroxy-3-methylglutaryl-CoA. Reaction R01978. No gene is listed for this step.
Step 3: (S)-3-Hydroxy-3-methylglutaryl-CoA => Acetoacetate + Acetyl-CoA. (S)-3-Hydroxy-3-methylglutaryl-CoA <=> Acetyl-CoA + Acetoacetate (R01360, EC 4.1.3.4). Catalysed by hydroxymethylglutaryl-CoA lyase: AGROH133_11616.
Step 4: Acetoacetate <=> (R)-3-Hydroxybutanoate. (R)-3-Hydroxybutanoate + NAD+ <=> Acetoacetate + NADH + H+ (R01361, EC 1.1.1.30). Catalysed by 3-hydroxybutyrate dehydrogenase: bdhA (AGROH133_07980), AGROH133_12989.
Step 5: From the product of step 3: Acetoacetate => Acetone. Reaction R01366. No gene is listed for this step.

[Further reactions]
  Acetoacetate => Acetoacetyl-CoA. ATP + Acetoacetate + CoA <=> AMP + Diphosphate + Acetoacetyl-CoA (R01357, EC 6.2.1.16). Catalysed by acetoacetyl-CoA synthetase: AGROH133_12988.
  Methyl acetate => Methanol. Methyl acetate + H2O <=> Acetate + Methanol (R10705, EC 3.1.1.114). Catalysed by methyl acetate hydrolase: AGROH133_14421.
  Succinate <=> Fumarate. Quinone + Succinate <=> Hydroquinone + Fumarate (R02164, EC 1.3.5.1). Catalysed by succinate dehydrogenase flavoprotein subunit: sdhA (AGROH133_08859); succinate dehydrogenase iron-sulfur subunit: sdhB (AGROH133_08858); succinate dehydrogenase cytochrome b subunit: sdhC (AGROH133_08864); succinate dehydrogenase membrane anchor subunit: sdhD (AGROH133_08860).
  (R)-Malate <=> Pyruvate. (R)-Malate + NAD+ <=> Pyruvate + CO2 + NADH + H+ (R00215, EC 1.1.1.83). Catalysed by tartrate dehydrogenase/decarboxylase / D-malate dehydrogenase: AGROH133_11458.
  Pyruvate => (S)-2-Acetolactate. (S)-2-Acetolactate + CO2 <=> 2 Pyruvate (R00226, EC 2.2.1.6). Catalysed by acetolactate synthase I/II/III large subunit: ilvI (AGROH133_07296), ilvG (AGROH133_07491), AGROH133_14698; acetolactate synthase I/III small subunit: ilvH (AGROH133_07295).
  (R)-Acetoin <=> (R,R)-Butane-2,3-diol. (R,R)-Butane-2,3-diol + NAD+ <=> (R)-Acetoin + NADH + H+ (R02946, EC 1.1.1.4). Catalysed by (R,R)-butanediol dehydrogenase / meso-butanediol dehydrogenase / diacetyl reductase: AGROH133_10455; meso-butanediol dehydrogenase / (S,S)-butanediol dehydrogenase / diacetyl reductase: AGROH133_15065.
  Diacetyl => (R)-Acetoin. (R)-Acetoin + NAD+ <=> Diacetyl + NADH + H+ (R02855, EC 1.1.1.303). Catalysed by (R,R)-butanediol dehydrogenase / meso-butanediol dehydrogenase / diacetyl reductase: AGROH133_10455; meso-butanediol dehydrogenase / (S,S)-butanediol dehydrogenase / diacetyl reductase: AGROH133_15065.
  Diacetyl => (S)-Acetoin. Diacetyl + NADH + H+ <=> (S)-Acetoin + NAD+ (R09078, EC 1.1.1.304). Catalysed by meso-butanediol dehydrogenase / (S,S)-butanediol dehydrogenase / diacetyl reductase: AGROH133_15065; meso-butanediol dehydrogenase / (S,S)-butanediol dehydrogenase / diacetyl reductase: AGROH133_14211.
  (S)-Acetoin <=> (S,S)-Butane-2,3-diol. (S,S)-Butane-2,3-diol + NAD+ <=> (S)-Acetoin + NADH + H+ (R03707, EC 1.1.1.76). Catalysed by meso-butanediol dehydrogenase / (S,S)-butanediol dehydrogenase / diacetyl reductase: AGROH133_15065; meso-butanediol dehydrogenase / (S,S)-butanediol dehydrogenase / diacetyl reductase: AGROH133_14211.
  Butanoyl-CoA => Crotonoyl-CoA. Butanoyl-CoA + FAD <=> FADH2 + Crotonoyl-CoA (R01175, EC 1.3.8.1). Catalysed by butyryl-CoA dehydrogenase: AGROH133_11610.
  Crotonoyl-CoA <=> (S)-3-Hydroxybutanoyl-CoA. (S)-3-Hydroxybutanoyl-CoA <=> Crotonoyl-CoA + H2O (R03026, EC 4.2.1.17). Catalysed by enoyl-CoA hydratase: fadB (AGROH133_03485); 3-hydroxyacyl-CoA dehydrogenase / enoyl-CoA hydratase / 3-hydroxybutyryl-CoA epimerase: fadB (AGROH133_03804).
  (S)-3-Hydroxybutanoyl-CoA <=> Acetoacetyl-CoA. (S)-3-Hydroxybutanoyl-CoA + NAD+ <=> Acetoacetyl-CoA + NADH + H+ (R01975, EC 1.1.1.35). Catalysed by 3-hydroxyacyl-CoA dehydrogenase / enoyl-CoA hydratase / 3-hydroxybutyryl-CoA epimerase: fadB.
  (S)-3-Hydroxybutanoyl-CoA <=> Acetoacetyl-CoA. (S)-3-Hydroxybutanoyl-CoA + NADP+ <=> Acetoacetyl-CoA + NADPH + H+ (R01976, EC 1.1.1.157). Catalysed by 3-hydroxybutyryl-CoA dehydrogenase: AGROH133_11906.
  (S)-3-Hydroxybutanoyl-CoA <=> (R)-3-Hydroxybutanoyl-CoA (R03276, EC 5.1.2.3). Catalysed by 3-hydroxyacyl-CoA dehydrogenase / enoyl-CoA hydratase / 3-hydroxybutyryl-CoA epimerase: fadB.
  (R)-3-Hydroxybutanoyl-CoA <=> Acetoacetyl-CoA. (R)-3-Hydroxybutanoyl-CoA + NADP+ <=> Acetoacetyl-CoA + NADPH + H+ (R01977, EC 1.1.1.36). Catalysed by acetoacetyl-CoA reductase: phbB (AGROH133_09212).
  (R)-3-Hydroxybutanoyl-CoA <=> Poly-beta-hydroxybutyrate. n (R)-3-Hydroxybutanoyl-CoA <=> Poly-beta-hydroxybutyrate + n CoA (R04254, EC 2.3.1.304). Catalysed by poly[(R)-3-hydroxyalkanoate] polymerase subunit PhaC: phbC (AGROH133_06421).
  Poly-beta-hydroxybutyrate <=> (R)-3-((R)-3-Hydroxybutanoyloxy)butanoate. Poly-beta-hydroxybutyrate + H2O <=> Poly[(R)-3-hydroxybutanoate]x + (R)-3-((R)-3-Hydroxybutanoyloxy)butanoate (R05118, EC 3.1.1.75). Catalysed by poly(3-hydroxybutyrate) depolymerase: depA (AGROH133_02821).
  Succinyl-CoA <=> Succinate. Succinyl-CoA + Acetate <=> Acetyl-CoA + Succinate (R10343, EC 2.8.3.18). Catalysed by succinyl-CoA:acetate CoA-transferase: AGROH133_03637.
  meso-2,3-Butanediol <=> (S)-Acetoin. meso-2,3-Butanediol + NAD+ <=> (S)-Acetoin + NADH + H+ (R10504, EC 1.1.1.-). Catalysed by (R,R)-butanediol dehydrogenase / meso-butanediol dehydrogenase / diacetyl reductase: AGROH133_10455.
  meso-2,3-Butanediol <=> (R)-Acetoin. meso-2,3-Butanediol + NAD+ <=> (R)-Acetoin + NADH + H+ (R10505, EC 1.1.1.-). Catalysed by meso-butanediol dehydrogenase / (S,S)-butanediol dehydrogenase / diacetyl reductase: AGROH133_15065; meso-butanediol dehydrogenase / (S,S)-butanediol dehydrogenase / diacetyl reductase: AGROH133_14211.

[Compounds on the reference map, across all species]
Pyruvate; Acetyl-CoA; L-Glutamate; 2-Oxoglutarate; Succinate; Succinyl-CoA; Fumarate; Methanol; Butanoyl-CoA; Acetoacetate; Acetone; Succinate semialdehyde; Butanoic acid; Acetoacetyl-CoA; 4-Aminobutanoate; (S)-3-Hydroxy-3-methylglutaryl-CoA; (R)-Malate; Diacetyl; (R)-Acetoin; Crotonoyl-CoA; 4-Hydroxybutanoic acid; (R)-3-Hydroxybutanoate; (S)-3-Hydroxybutanoyl-CoA; Maleic acid; Butanal; (S)-Acetoin; Propan-2-ol; Vinylacetyl-CoA; Glutaconyl-1-CoA; Butanoylphosphate; 2-Hydroxyglutarate; (R,R)-Butane-2,3-diol; (S,S)-Butane-2,3-diol; 2-Hydroxyglutaryl-CoA; (R)-3-Hydroxybutanoyl-CoA; (R)-3-((R)-3-Hydroxybutanoyloxy)butanoate; (S)-2-Acetolactate; 1-Butanol; Poly-beta-hydroxybutyrate; 3-Butynoate; 3-Butyn-1-al; 3-Butyn-1-ol; 4-Hydroxybutyryl-CoA; Methyl acetate; meso-2,3-Butanediol; Propane; Butane

[Related pathways]
  Glycolysis / Gluconeogenesis; Citrate cycle (TCA cycle); Alanine, aspartate and glutamate metabolism; Arginine and proline metabolism; Pyruvate metabolism; Vitamin B6 metabolism
